1,6-anhydro-N-acetylmuramate degradation in Sphingomonas jeddahensis

Class: Amino-sugar metabolism. Proteins placed by automatic annotation (unreviewed entries).

Member: anhydro-N-acetylmuramic acid kinase (EC 2.7.1.170). Genes: anmK (SPHI_25770, A0A1V2ERV7)
  1,6-anhydro-N-acetyl-beta-muramate + ATP + H2O = N-acetyl-D-muramate 6-phosphate + ADP + H(+) [RHEA:24952]
